beta-Lactam resistance - Paraburkholderia sprentiae
KEGG pathway pspw01501
Organism: Paraburkholderia sprentiae (Prokaryotes > Bacteria > Betaproteobacteria > Paraburkholderia)
Derived from the reference map by orthology, which does not show that the pathway is active here.
Class: Human Diseases > Drug resistance: antimicrobial

The beta-lactam antibiotics are the most widely used group of antibiotics, which exert their effect by interfering with the structural crosslinking of peptidoglycans in bacterial cell walls. Over the past decades, a rapid increase in the number of beta-lactam-resistant clinical isolates is observed. Bacterial resistance to beta-lactam antibiotics can be achieved by any of the following strategies: producing inactivating enzymes called beta-lactamases, altering the beta-lactam targets of penicillin-binding proteins (PBPs), reducing transport of beta-lactams into the periplasmic space via changes in porins, and using the mechanisms for exclusion of beta-lactams by way of efflux pumps. Resistance may result from intrinsic properties of organisms, through gene mutations, and through plasmid- and transposon-specified genes.

## Interactions and regulation (reference wiring, genes placed by orthology)
Key: -> activation, -| inhibition, => induced expression, =| repressed expression, --- binding, -+- dissociation, ..> indirect effect, -/- lost interaction, ... state change.
UDPMurNAc(oyl-L-Ala-D-gamma-Glu-L-Lys-D-Ala-D-Ala) -| BJG93_22875 [ampR]
BJG93_22875 [ampR] =| BJG93_26845 [ampC]
BJG93_16605 [ompU] -> beta-Lactam antibiotics
beta-Lactam antibiotics -| BJG93_03905 [mrcA]/BJG93_04855 [mrcA]/BJG93_14215 [mrcA]; mrdA; BJG93_14965 [ftsI]/BJG93_18670 [ftsI]; the complex of BJG93_22055 [acrB] group (BJG93_22055 [acrB], BJG93_19745 [acrB], BJG93_26725 [acrB], BJG93_16035 [acrB], BJG93_24990 [acrB]) + BJG93_22060 [acrA] group (BJG93_22060 [acrA], BJG93_19750 [acrA], BJG93_26730 [acrA], BJG93_16030 [acrA], BJG93_24985 [acrA], BJG93_04305 [acrA]) + BJG93_19740 [oprM] group (BJG93_19740 [oprM], BJG93_26720 [oprM], BJG93_16040 [oprM], BJG93_22825 [oprM], BJG93_31770 [oprM])
beta-Lactam antibiotics -> BJG93_12285 [ampG]; BJG93_28520 [oppA] group (BJG93_28520 [oppA], BJG93_28515 [oppB], BJG93_28510 [oppC], BJG93_28505 [oppD], BJG93_28500 [oppF]) (indirect effect)
BJG93_28520 [oppA] group -> nagZ (indirect effect)
BJG93_12285 [ampG] -> nagZ (indirect effect)
nagZ -| BJG93_22875 [ampR] (indirect effect)
BJG93_26845 [ampC] -| beta-Lactam antibiotics
bla -| beta-Lactam antibiotics

## Genes
BJG93_16605: porin [K08720]
BJG93_12285: AmpG family muropeptide MFS transporter [K08218]
nagZ (BJG93_01705): beta-N-acetylhexosaminidase [K01207; EC 3.2.1.52]
BJG93_22875: LysR family transcriptional regulator [K17850]
BJG93_26845: beta-lactamase [K01467; EC 3.5.2.6]
BJG93_28520: peptide ABC transporter substrate-binding protein [K15580]
BJG93_28515: ABC transporter permease subunit [K15581]
BJG93_28510: ABC transporter permease subunit [K15582]
BJG93_28505: ATP-binding cassette domain-containing protein [K15583]
BJG93_28500: ATP-binding cassette domain-containing protein [K10823]
bla (BJG93_30150): class A beta-lactamase [K17836; EC 3.5.2.6]
BJG93_22060: efflux RND transporter periplasmic adaptor subunit [K03585]
BJG93_19750: efflux RND transporter periplasmic adaptor subunit [K03585]
BJG93_26730: efflux RND transporter periplasmic adaptor subunit [K03585]
BJG93_16030: efflux RND transporter periplasmic adaptor subunit [K03585]
BJG93_24985: efflux RND transporter periplasmic adaptor subunit [K03585]
BJG93_04305: efflux RND transporter periplasmic adaptor subunit [K03585]
BJG93_22055: efflux RND transporter permease subunit [K18138]
BJG93_19745: multidrug efflux RND transporter permease subunit [K18138]
BJG93_26725: multidrug efflux RND transporter permease subunit [K18138]
BJG93_16035: efflux RND transporter permease subunit [K18138]
BJG93_24990: efflux RND transporter permease subunit [K18138]
BJG93_19740: efflux transporter outer membrane subunit [K18139]
BJG93_26720: efflux transporter outer membrane subunit [K18139]
BJG93_16040: efflux transporter outer membrane subunit [K18139]
BJG93_22825: efflux transporter outer membrane subunit [K18139]
BJG93_31770: efflux transporter outer membrane subunit [K18139]
BJG93_03905: penicillin-binding protein 1A [K05366; EC 2.4.99.28, 3.4.16.4]
BJG93_04855: transglycosylase domain-containing protein [K05366; EC 2.4.99.28, 3.4.16.4]
BJG93_14215: penicillin-binding protein 1A [K05366; EC 2.4.99.28, 3.4.16.4]
mrdA (BJG93_12335): penicillin-binding protein 2 [K05515; EC 3.4.16.4]
BJG93_14965: penicillin-binding protein 2 [K03587; EC 3.4.16.4]
BJG93_18670: penicillin-binding protein 2 [K03587; EC 3.4.16.4]
